Pathway: Calcium signaling pathway - Columba livia (rock pigeon)
KEGG pathway clv04020
Organism: Columba livia (rock pigeon) (Eukaryotes > Animals > Birds > other Neoaves)
Derived from the reference map by orthology, which does not show that the pathway is active here.
Class: Environmental Information Processing > Signal transduction

Interactions and regulation (reference wiring, genes placed by orthology)
- SLC8A3/102089571 [SLC8A]/102089601 [SLC8A] is linked to Sodium cation and Calcium cation (relation type not given).
- CHRM3 group (CHRM3, CHRM5, ADRB1, ADRB2, ADRB3, DRD1, HRH2, HTR4, HTR5A, HTR6, HTR7, ADORA2A, ADORA2B, DRD5, 102089694 [HRH2], 102098531 [HTR5], 102088062 [HTR7], 102088684 [DRD5], 102095175 [DRD5]) activates GNAS/GNAL.
- GNAS/GNAL activates ADCY1 group (ADCY1, ADCY2, ADCY3, ADCY7, ADCY8, ADCY9).
- ADCY1 group is linked to PRKACB via 3',5'-Cyclic AMP.
- PRKACB inhibits PLN by phosphorylation.
- PLN inhibits ATP2A2/ATP2A3/102089024 [ATP2A].
- ATP2A2/ATP2A3/102089024 [ATP2A] is linked to Calcium cation (relation type not given).
- ATP2B2/ATP2B4/ATP2B1 is linked to Calcium cation (relation type not given).
- STIM1/STIM2 activates ORAI1/ORAI2.
- ORAI1/ORAI2 is linked to Calcium cation (relation type not given).
- SLN inhibits ATP2A2/ATP2A3/102089024 [ATP2A].
- CACNA1C group (CACNA1C, CACNA1D, CACNA1S, 102089966 [CACNA1F]) is linked to Calcium cation (relation type not given).
- CACNA1C group activates RYR1/RYR2/RYR3.
- RYR1/RYR2/RYR3 is linked to Calcium cation (relation type not given).
- CACNA1B/CACNA1E is linked to Calcium cation (relation type not given).
- CACNA1G/CACNA1H/CACNA1I is linked to Calcium cation (relation type not given).
- CHRNA7 group (CHRNA7, GRIN1, GRIN2A, GRIN2B, GRIN2C, GRIN3A, GRIN3B, P2RX1, P2RX3, P2RX4, P2RX5, P2RX6, 102095407 [CHRNA7]) is linked to Calcium cation (relation type not given).
- F2R group (F2R, BDKRB1, BDKRB2, CHRM2, CHRM3, ADRA1A, ADRA1B, ADRA1D, HRH1, HTR2B, HTR2A, HTR2C, AGTR1, GRPR, CCKAR, CXCR4, EDNRA, EDNRB, NTSR1, TACR1, TACR2, TACR3, AVPR1A, AVPR1B, OXTR, LHCGR, PTGER3, PTGFR, TBXA2R, PTAFR, TRHR, CYSLTR1, CYSLTR2, GRM1, GRM5, 102096955 [EDNRB], 102085553 [TRHR]) activates GNA11/102093509 [GNAQ]/102093322 [GNA14].
- CASQ1/CASQ2 binds the complex of TRDN + ASPH + RYR1/RYR2/RYR3.

Genes
- SLC8A3 (102085022): sodium/calcium exchanger 3 isoform X1 [K05849]
- 102089571: LOW QUALITY PROTEIN: sodium/calcium exchanger 1 [K05849]
- 102089601: sodium/calcium exchanger 2-like [K05849]
- ATP2B2 (102089881): LOW QUALITY PROTEIN: plasma membrane calcium-transporting ATPase 2 [K05850; EC 7.2.2.10]
- ATP2B4 (102091043): plasma membrane calcium-transporting ATPase 4 isoform X3 [K05850; EC 7.2.2.10]
- ATP2B1 (102094917): plasma membrane calcium-transporting ATPase 1 isoform X1 [K05850; EC 7.2.2.10]
- CHRM3 (102096444): muscarinic acetylcholine receptor M3 [K04131]
- CHRM5 (102091916): muscarinic acetylcholine receptor M5 [K04133]
- ADORA2A (102087090): adenosine receptor A2a [K04266]
- ADORA2B (102095318): adenosine receptor A2b [K04267]
- ADRB1 (102087468): beta-1 adrenergic receptor [K04141]
- ADRB2 (102087292): beta-2 adrenergic receptor isoform X3 [K04142]
- ADRB3 (102099042): beta-3 adrenergic receptor [K04143]
- DRD1 (102098705): D(1A) dopamine receptor [K04144]
- DRD5 (102088680): D(1B) dopamine receptor [K05840]
- 102088684: D(1)-like dopamine receptor [K05840]
- 102095175: D(1) dopamine receptor [K05840]
- HRH2 (102087089): histamine H2 receptor [K04150]
- 102089694: octopamine receptor [K04150]
- HTR4 (102093590): 5-hydroxytryptamine receptor 4 isoform X1 [K04160]
- HTR5A (102091734): LOW QUALITY PROTEIN: 5-hydroxytryptamine receptor 5A [K04161]
- 102098531: 5-hydroxytryptamine receptor 5A isoform X1 [K04161]
- HTR6 (102090181): 5-hydroxytryptamine receptor 6 [K04162]
- 102088062: LOW QUALITY PROTEIN: 5-hydroxytryptamine receptor 7-like [K04163]
- HTR7 (102088126): 5-hydroxytryptamine receptor 7 [K04163]
- GNAS (102095310): guanine nucleotide-binding protein G(s) subunit alpha [K04632]
- GNAL (102096038): LOW QUALITY PROTEIN: guanine nucleotide-binding protein G(olf) subunit alpha [K04633]
- ADCY1 (102094612): LOW QUALITY PROTEIN: adenylate cyclase type 1 [K08041; EC 4.6.1.1]
- ADCY2 (102097532): adenylate cyclase type 2 [K08042; EC 4.6.1.1]
- ADCY3 (102092425): LOW QUALITY PROTEIN: adenylate cyclase type 3 [K08043; EC 4.6.1.1]
- ADCY7 (102090470): adenylate cyclase type 7 [K08047; EC 4.6.1.1]
- ADCY8 (102086133): adenylate cyclase type 8 [K08048; EC 4.6.1.1]
- ADCY9 (102095574): adenylate cyclase type 9 [K08049; EC 4.6.1.1]
- PRKACB (102094181): cAMP-dependent protein kinase catalytic subunit beta isoform X4 [K04345; EC 2.7.11.11]
- PLN (102088633): cardiac phospholamban [K05852]
- SLN (102086583): sarcolipin [K22642]
- ATP2A2 (102088665): sarcoplasmic/endoplasmic reticulum calcium ATPase 2 [K05853; EC 7.2.2.10]
- 102089024: LOW QUALITY PROTEIN: sarcoplasmic/endoplasmic reticulum calcium ATPase 1-like [K05853; EC 7.2.2.10]
- ATP2A3 (102093008): sarcoplasmic/endoplasmic reticulum calcium ATPase 3 isoform X1 [K05853; EC 7.2.2.10]
- STIM1 (102092120): stromal interaction molecule 1 [K16059]
- STIM2 (102099007): stromal interaction molecule 2 isoform X1 [K18196]
- ORAI1 (102084504): calcium release-activated calcium channel protein 1 isoform X2 [K16056]
- ORAI2 (102095317): protein orai-2 isoform X2 [K16057]
- CACNA1C (102095010): LOW QUALITY PROTEIN: voltage-dependent L-type calcium channel subunit alpha-1C [K04850]
- CACNA1D (102091108): LOW QUALITY PROTEIN: voltage-dependent L-type calcium channel subunit alpha-1D [K04851]
- 102089966: LOW QUALITY PROTEIN: voltage-dependent L-type calcium channel subunit alpha-1D-like [K04853]
- CACNA1S (102092229): voltage-dependent L-type calcium channel subunit alpha-1S isoform X1 [K04857]
- CACNA1B (102086328): LOW QUALITY PROTEIN: voltage-dependent N-type calcium channel subunit alpha-1B [K04849]
- CACNA1E (102097507): voltage-dependent R-type calcium channel subunit alpha-1E isoform X1 [K04852]
- CACNA1G (102088127): LOW QUALITY PROTEIN: voltage-dependent T-type calcium channel subunit alpha-1G [K04854]
- CACNA1H (102094533): voltage-dependent T-type calcium channel subunit alpha-1H [K04855]
- CACNA1I (102097661): voltage-dependent T-type calcium channel subunit alpha-1I [K04856]
- 102095407: neuronal acetylcholine receptor subunit alpha-7 isoform X1 [K04809]
- CHRNA7 (102098551): CHRNA7-FAM7A fusion protein isoform X1 [K04809]
- GRIN1 (102098434): glutamate receptor ionotropic, NMDA 1 [K05208]
- GRIN2A (102091639): glutamate receptor ionotropic, NMDA 2A precursor [K05209]
- GRIN2B (102083625): glutamate receptor ionotropic, NMDA 2B [K05210]
- GRIN2C (102089298): glutamate receptor ionotropic, NMDA 2C [K05211]
- GRIN3A (102092686): glutamate receptor ionotropic, NMDA 3A [K05213]
- GRIN3B (102091273): glutamate receptor ionotropic, NMDA 3B [K05214]
- P2RX1 (102093190): LOW QUALITY PROTEIN: P2X purinoceptor 1 [K05215]
- P2RX3 (102090857): P2X purinoceptor 3 [K05217]
- P2RX4 (102085962): P2X purinoceptor 4 isoform X1 [K05218]
- P2RX5 (102098338): P2X purinoceptor 5 isoform X3 [K05219]
- P2RX6 (102087218): P2X purinoceptor 6 [K05221]
- RYR1 (102094459): LOW QUALITY PROTEIN: ryanodine receptor 1-like [K04961]
- RYR2 (102091036): ryanodine receptor 2 [K04962]
- RYR3 (102090203): LOW QUALITY PROTEIN: ryanodine receptor 3 [K04963]
- TRDN (102093032): triadin [K23449]
- TRDN (110362585): triadin-like [K23449]
- CASQ1 (110363622): calsequestrin-1 [K23468]
- CASQ2 (102093043): calsequestrin-2 [K23445]
- ASPH (102097223): aspartyl/asparaginyl beta-hydroxylase isoform X4 [K00476; EC 1.14.11.16]
- CYSLTR1 (102090917): cysteinyl leukotriene receptor 1 [K04322]
- CYSLTR2 (102087083): cysteinyl leukotriene receptor 2 [K04323]
- CHRM2 (102098670): muscarinic acetylcholine receptor M2 [K04130]
- ADRA1A (102094627): alpha-1A adrenergic receptor isoform X1 [K04135]
- ADRA1B (102097753): alpha-1B adrenergic receptor [K04136]
- ADRA1D (102085628): alpha-1D adrenergic receptor [K04137]
- AGTR1 (102098897): type-1 angiotensin II receptor [K04166]
- EDNRA (102096780): endothelin-1 receptor isoform X1 [K04197]
- EDNRB (102089390): endothelin [K04198]
- 102096955: endothelin [K04198]
- F2R (102096136): proteinase-activated receptor 1 [K03914]
- GRM1 (102091439): metabotropic glutamate receptor 1 isoform X1 [K04603]
- GRM5 (102093525): metabotropic glutamate receptor 5 isoform X1 [K04604]
- GRPR (102096931): gastrin-releasing peptide receptor isoform X1 [K04169]
- HRH1 (102090411): histamine H1 receptor [K04149]
- HTR2B (102085834): 5-hydroxytryptamine receptor 2B [K04157]
- HTR2A (102086029): 5-hydroxytryptamine receptor 2A [K04157]
- HTR2C (102095812): 5-hydroxytryptamine receptor 2C isoform X1 [K04157]
- LHCGR (102085545): lutropin-choriogonadotropic hormone receptor [K04248]
- NTSR1 (102091357): neurotensin receptor type 1 [K04211]
- OXTR (102098611): oxytocin receptor [K04229]
- AVPR1A (102087324): vasopressin V1a receptor [K04226]
- AVPR1B (102089786): vasopressin V1b receptor [K04227]
- PTAFR (102094101): platelet-activating factor receptor [K04279]
- PTGER3 (102092697): prostaglandin E2 receptor EP3 subtype [K04260]
- PTGFR (102095896): prostaglandin F2-alpha receptor isoform X2 [K04262]
- BDKRB1 (102087406): B1 bradykinin receptor [K03915]
- BDKRB2 (102090050): B2 bradykinin receptor isoform X1 [K03916]
- TACR1 (102088058): substance-P receptor [K04222]
- TACR2 (102092197): substance-K receptor isoform X1 [K04223]
- TACR3 (102095733): neuromedin-K receptor isoform X1 [K04224]
- TBXA2R (102094388): thromboxane A2 receptor isoform X2 [K04264]
- 102085553: thyrotropin-releasing hormone receptor [K04282]
- TRHR (102090904): thyrotropin-releasing hormone receptor [K04282]
- CCKAR (102083536): cholecystokinin receptor type [K04194]
- CXCR4 (102086794): C-X-C chemokine receptor type 4 [K04189]
- 102093509: guanine nucleotide-binding protein G(q) subunit alpha [K04634]
- GNA11 (102092243): guanine nucleotide-binding protein subunit alpha-11 isoform X1 [K04635]
- 102093322: guanine nucleotide-binding protein subunit alpha-14 [K04636]
- EGF (102083886): pro-epidermal growth factor [K04357]
- TGFA (102097060): protransforming growth factor alpha [K08774]
- PDGFA (102085857): platelet-derived growth factor subunit [K04359]
- PDGFB (102096932): platelet-derived growth factor subunit [K17386]
- PDGFC (102087107): platelet-derived growth factor [K05450]
